Organism: Nocardiopsis composta. Proteins placed by automatic annotation (unreviewed entries).

Sub-pathway: menaquinol from 1,4-dihydroxy-2-naphthoate
Step 1 of 2: 1,4-dihydroxy-2-naphthoate polyprenyltransferase (EC 2.5.1.74). Genes: menA (HDA36_002299, A0A7W8QL06)
  an all-trans-polyprenyl diphosphate + 1,4-dihydroxy-2-naphthoate + H(+) = a 2-demethylmenaquinol + CO2 + diphosphate [RHEA:26478]
Step 2 of 2: demethylmenaquinone methyltransferase (EC 2.1.1.163). Genes: menG (HDA36_003212, A0A7W8QNP7)
  a 2-demethylmenaquinol + S-adenosyl-L-methionine = a menaquinol + S-adenosyl-L-homocysteine + H(+) [RHEA:42640]

Not placed at a step:
Member: o-succinylbenzoate synthase (EC 4.2.1.113). Genes: menC (HDA36_001639, A0A7W8QJS5)
  (1R,6R)-6-hydroxy-2-succinyl-cyclohexa-2,4-diene-1-carboxylate = 2-succinylbenzoate + H2O [RHEA:10196]
Member: 2-succinyl-5-enolpyruvyl-6-hydroxy-3-cyclohexene-1-carboxylic-acid synthase (EC 2.2.1.9). Genes: menD (HDA36_001638, A0A7W8QJT9), menD (HDA36_006362, A0A7W8QU11)
  isochorismate + 2-oxoglutarate + H(+) = 5-enolpyruvoyl-6-hydroxy-2-succinyl-cyclohex-3-ene-1-carboxylate + CO2 [RHEA:25593]
Member: 1,4-dihydroxy-2-naphthoyl-CoA synthase (EC 4.1.3.36). Genes: menB (HDA36_001640, A0A7W8QL99), menB (HDA36_006361, A0A7W8QTC3)
  2-succinylbenzoyl-CoA + H(+) = 1,4-dihydroxy-2-naphthoyl-CoA + H2O [RHEA:26562]

Pathway: menaquinone biosynthesis (quinol/quinone metabolism) in Nocardiopsis composta.
